Organism: Kosakonia oryzendophytica. Proteins placed by automatic annotation (unreviewed entries).

Sub-pathway: glycerone phosphate from L-rhamnose
Step 1 of 3: L-rhamnose isomerase (EC 5.3.1.14). Genes: rhaA (GA0061071_11395, A0A1C4DNY6)
  L-rhamnopyranose = L-rhamnulose [RHEA:23160]
Step 2 of 3: rhamnulokinase (EC 2.7.1.5). Genes: rhaB (GA0061071_11394, A0A1C4DPC2)
  L-rhamnulose + ATP = L-rhamnulose 1-phosphate + ADP + H(+) [RHEA:20117]
Step 3 of 3: rhamnulose-1-phosphate aldolase (EC 4.1.2.19). Genes: rhaD (GA0061071_11396, A0A1C4DPD8)
  L-rhamnulose 1-phosphate = (S)-lactaldehyde + dihydroxyacetone phosphate [RHEA:19689]

Pathway: L-rhamnose degradation (carbohydrate degradation) in Kosakonia oryzendophytica.
